A KEGG organism pathway
Organism: Mycoplasma miroungigenitalium (Prokaryotes > Bacteria > Mycoplasmatota > Mycoplasma)
Derived from the reference map by orthology, which does not show that the pathway is active here.

## Reaction sequence 1 (genes listed for only part of it)
Step 1: Tetrahydrofolate <=> 5,10-Methylenetetrahydrofolate. 5,10-Methylenetetrahydrofolate + Glycine + H2O <=> Tetrahydrofolate + L-Serine (R00945, EC 2.1.2.1). Catalysed by glycine hydroxymethyltransferase: HLA87_00910.
Step 2: 5,10-Methylenetetrahydrofolate <=> 5,10-Methenyltetrahydrofolate. 5,10-Methylenetetrahydrofolate + NADP+ <=> 5,10-Methenyltetrahydrofolate + NADPH (R01220, EC 1.5.1.5). Catalysed by methylenetetrahydrofolate dehydrogenase (NADP+) / methenyltetrahydrofolate cyclohydrolase: HLA87_00195.
Step 3: 5,10-Methenyltetrahydrofolate <=> 10-Formyltetrahydrofolate. 5,10-Methenyltetrahydrofolate + H2O <=> 10-Formyltetrahydrofolate + H+ (R01655, EC 3.5.4.9). Catalysed by methylenetetrahydrofolate dehydrogenase (NADP+) / methenyltetrahydrofolate cyclohydrolase: HLA87_00195.
Step 4: 10-Formyltetrahydrofolate <=> Tetrahydrofolate. Reaction R00943. No gene is listed for this step.

## Further reactions
  L-Methionine => S-Adenosyl-L-methionine. Orthophosphate + Diphosphate + S-Adenosyl-L-methionine <=> ATP + L-Methionine + H2O (R00177, EC 2.5.1.6). Catalysed by S-adenosylmethionine synthetase: HLA87_01090, HLA87_02510.

## Other genes on the map
  lpdA (HLA87_01790): dihydrolipoyl dehydrogenase [K00382; EC 1.8.1.4]

This pathway is One carbon pool by folate - Mycoplasma miroungigenitalium.
KEGG pathway mmir00670
Class: Metabolism > Metabolism of cofactors and vitamins
